A KEGG organism pathway
Organism: Psychrobacillus psychrodurans (Prokaryotes > Bacteria > Bacilli > Psychrobacillus)
Projected from a reference pathway through KEGG orthologs, so not all of it need apply to this organism.

## Reactions
- D-Ornithine <=> 5-Amino-2-oxopentanoic acid. D-Ornithine + 2-Oxo acid <=> 5-Amino-2-oxopentanoic acid + D-Amino acid (R02459, EC 2.6.1.21). Catalysed by D-alanine transaminase: dat (ACQCPR_12625).
- D-Arginine <=> 5-Guanidino-2-oxopentanoate. D-Arginine + 2-Oxo acid <=> 5-Guanidino-2-oxopentanoate + D-Amino acid (R02924, EC 2.6.1.21). Catalysed by D-alanine transaminase: dat.
- L-Arginine <=> D-Arginine (R00567, EC 5.1.1.10). Catalysed by amino-acid racemase: ACQCPR_10600.
- L-Alanine <=> D-Alanine (R00401, EC 5.1.1.1). Catalysed by alanine racemase: alr (ACQCPR_17350).
- D-Alanine <=> Pyruvate. D-Alanine + 2-Oxoglutarate <=> Pyruvate + D-Glutamate (R01148, EC 2.6.1.21). Catalysed by D-alanine transaminase: dat.
- D-Alanine => D-Alanyl-D-alanine. ATP + 2 D-Alanine <=> ADP + Orthophosphate + D-Alanyl-D-alanine (R01150, EC 6.3.2.4). Catalysed by D-alanine-D-alanine ligase: ACQCPR_17395.
- D-Alanine <=> Pyruvate. D-Amino acid + Pyruvate <=> 2-Oxo acid + D-Alanine (R01344, EC 2.6.1.21). Catalysed by D-alanine transaminase: dat.
- L-Glutamine <=> D-Glutamine (R00579, EC 5.1.1.10). Catalysed by amino-acid racemase: ACQCPR_10600.
- D-Glutamine => D-Glutamate. D-Glutamine + H2O <=> D-Glutamate + Ammonia (R01579, EC 3.5.1.2). Catalysed by glutaminase: ACQCPR_07040; phosphoribosylformylglycinamidine synthase subunit PurQ / glutaminase: purQ (ACQCPR_16190).
- D-Glutamate => UDP-N-acetylmuramoyl-L-alanyl-D-glutamate. ATP + UDP-N-acetylmuramoyl-L-alanine + D-Glutamate <=> ADP + Orthophosphate + UDP-N-acetylmuramoyl-L-alanyl-D-glutamate (R02783, EC 6.3.2.9). Catalysed by UDP-N-acetylmuramoylalanine--D-glutamate ligase: murD (ACQCPR_06020).
- N-Acetyl-D-glutamate <=> N-Acetyl-L-glutamate (R13097, EC 5.1.1.25). Catalysed by L-Ala-D/L-Glu epimerase / N-acetyl-D-glutamate racemase: ACQCPR_19280.
- L-Glutamate <=> D-Glutamate (R00260, EC 5.1.1.3). Catalysed by glutamate racemase: racE (ACQCPR_11910).
- L-Serine <=> D-Serine (R00589, EC 5.1.1.10). Catalysed by amino-acid racemase: ACQCPR_10600.
- D-Serine <=> Pyruvate. D-Serine <=> Pyruvate + Ammonia (R00221, EC 4.3.1.18). Catalysed by D-serine dehydratase: ACQCPR_00790.
- L-Ornithine <=> D-Ornithine (R00672, EC 5.1.1.10). Catalysed by amino-acid racemase: ACQCPR_10600.
- D-Phenylalanine <=> Phenylpyruvate. D-Phenylalanine + 2-Oxoglutarate <=> Phenylpyruvate + D-Glutamate (R01582, EC 2.6.1.21). Catalysed by D-alanine transaminase: dat.
- L-Cysteine <=> D-Cysteine (R00903, EC 5.1.1.10). Catalysed by amino-acid racemase: ACQCPR_10600.
- LL-2,6-Diaminoheptanedioate <=> meso-2,6-Diaminoheptanedioate (R02735, EC 5.1.1.7). Catalysed by diaminopimelate epimerase: dapF (ACQCPR_15615).
- meso-2,6-Diaminoheptanedioate => L-Lysine. meso-2,6-Diaminoheptanedioate <=> L-Lysine + CO2 (R00451, EC 4.1.1.20). Catalysed by diaminopimelate decarboxylase: lysA (ACQCPR_07575).
- L-Lysine <=> D-Lysine (R00460, EC 5.1.1.10). Catalysed by amino-acid racemase: ACQCPR_10600.
- D-Lysine => 6-Amino-2-oxohexanoate. D-Lysine + 2-Oxo acid <=> 6-Amino-2-oxohexanoate + D-Amino acid (R02851, EC 2.6.1.21). Catalysed by D-alanine transaminase: dat.

Name of this pathway: D-Amino acid metabolism - Psychrobacillus psychrodurans
KEGG pathway ppsn00470
Class: Metabolism > Metabolism of other amino acids
